Protein neddylation in Oxyruncus cristatus

Class: Protein modification. Proteins placed by automatic annotation (unreviewed entries).

Other members. Genes: Uba3 (OXYCRI_R00827, A0A7L0ZPF5), Nae1 (OXYCRI_R05570, A0A7L0ZXK8)
